tRNA modification in Pseudoduganella albidiflava DSM 17472

Genome GCF_004322755.1 (Betaproteobacteria); 41 of 67 orthologous groups present.

- DusA, tRNA-dihydrouridine synthase (COG0042; EC 1.3.1.91): EYF70_RS22435 (WP_229420947.1, 312 aa), EYF70_RS24425 (WP_131147722.1, 338 aa)
  (1) 5,6-dihydrouridine(20) in tRNA + NADP(+) = uridine(20) in tRNA + NADPH + H(+). (2) 5,6-dihydrouridine(20) in tRNA + NAD(+) = uridine(20) in tRNA + NADH + H(+)
- MiaA, tRNA A37 N6-isopentenylltransferase MiaA (COG0324; EC 2.5.1.75): EYF70_RS02580 (WP_131144000.1, 315 aa)
  adenosine(37) in tRNA + dimethylallyl diphosphate = N(6)-dimethylallyladenosine(37) in tRNA + diphosphate
- MiaB, tRNA A37 methylthiotransferase MiaB (COG0621; EC 2.8.4.3): EYF70_RS02435 (WP_131143976.1, 443 aa), EYF70_RS14265 (WP_229420860.1, 468 aa)
  N(6)-dimethylallyladenosine(37) in tRNA + (sulfur carrier)-SH + AH2 + 2 S-adenosyl-L-methionine = 2-methylsulfanyl-N(6)-dimethylallyladenosine(37) in tRNA + (sulfur carrier)-H + 5'-deoxyadenosine + L-methionine + A + S-adenosyl-L-homocysteine + 2 H(+)
- TsaB, tRNA A37 threonylcarbamoyladenosine modification protein TsaB (COG1214): EYF70_RS17840 (WP_131146605.1, 248 aa)
- TsaC, tRNA A37 threonylcarbamoyladenosine synthetase subunit TsaC/SUA5/YrdC (COG0009; EC 2.7.7.87): EYF70_RS01105 (WP_131143749.1, 338 aa), EYF70_RS05085 (WP_131144438.1, 207 aa)
  L-threonine + hydrogencarbonate + ATP = L-threonylcarbamoyladenylate + diphosphate + H2O
- TsaD, tRNA A37 threonylcarbamoyltransferase TsaD (COG0533; EC 2.3.1.234): EYF70_RS02725 (WP_131144025.1, 343 aa)
  L-threonylcarbamoyladenylate + adenosine(37) in tRNA = N(6)-L-threonylcarbamoyladenosine(37) in tRNA + AMP + H(+)
- TsaE, tRNA A37 threonylcarbamoyladenosine biosynthesis protein TsaE (COG0802): EYF70_RS02620 (WP_174800384.1, 158 aa)
- TcdA, tRNA A37 threonylcarbamoyladenosine dehydratase (COG1179): EYF70_RS01140 (WP_131143756.1, 298 aa)
- Trm11, tRNA G10 N-methylase Trm11 (COG1041; EC 2.1.1.214): EYF70_RS29655 (WP_165497818.1, 437 aa)
  guanosine(10) in tRNA + S-adenosyl-L-methionine = N(2)-methylguanosine(10) in tRNA + S-adenosyl-L-homocysteine + H(+)
- TrmB, tRNA G46 N7-methylase TrmB (COG0220; EC 2.1.1.33): EYF70_RS00620 (WP_131148813.1, 226 aa)
  guanosine(46) in tRNA + S-adenosyl-L-methionine = N(7)-methylguanosine(46) in tRNA + S-adenosyl-L-homocysteine
- TrmD, tRNA G37 N-methylase TrmD (COG0336; EC 2.1.1.228): EYF70_RS21725 (WP_131147265.1, 254 aa)
  guanosine(37) in tRNA + S-adenosyl-L-methionine = N(1)-methylguanosine(37) in tRNA + S-adenosyl-L-homocysteine + H(+)
- MnmA, tRNA U34 2-thiouridine synthase MnmA/TrmU, contains the PP-loop ATPase domain (COG0482; EC 2.8.1.13): EYF70_RS00245 (WP_131143592.1, 369 aa)
  S-sulfanyl-L-cysteinyl-[protein] + uridine(34) in tRNA + AH2 + ATP = 2-thiouridine(34) in tRNA + L-cysteinyl-[protein] + A + AMP + diphosphate + H(+)
- MnmC, tRNA U34 5-methylaminomethyl-2-thiouridine-forming methyltransferase MnmC (COG4121; EC 2.1.1.61): EYF70_RS25775 (WP_229420563.1, 562 aa)
  5-aminomethyl-2-thiouridine(34) in tRNA + S-adenosyl-L-methionine = 5-methylaminomethyl-2-thiouridine(34) in tRNA + S-adenosyl-L-homocysteine + H(+)
- MnmE, tRNA U34 5-carboxymethylaminomethyl modifying GTPase MnmE/TrmE (COG0486): EYF70_RS30535 (WP_131148743.1, 458 aa)
- MnmG, tRNA U34 5-carboxymethylaminomethyl modifying enzyme MnmG/GidA (COG0445): EYF70_RS28665 (WP_131148410.1, 642 aa)
- PcnB, tRNA nucleotidyltransferase/poly(A) polymerase (COG0617; EC 2.7.7.72): EYF70_RS00915 (WP_131143717.1, 501 aa), EYF70_RS27185 (WP_131148151.1, 442 aa)
  a tRNA precursor + 2 CTP + ATP = a tRNA with a 3' CCA end + 3 diphosphate
- QueA, S-adenosylmethionine:tRNA-ribosyltransferase-isomerase (queuine synthetase) (COG0809; EC 2.4.99.17): EYF70_RS30850 (WP_131148790.1, 341 aa)
  7-aminomethyl-7-carbaguanosine(34) in tRNA + S-adenosyl-L-methionine = epoxyqueuosine(34) in tRNA + adenine + L-methionine + 2 H(+)
- QueC, 7-cyano-7-deazaguanine synthase (queuosine biosynthesis) (COG0603; EC 6.3.4.20): EYF70_RS25640 (WP_131147910.1, 236 aa)
  7-carboxy-7-carbaguanine + NH4(+) + 2 ATP = 7-cyano-7-carbaguanine + 2 AMP + 2 diphosphate + 2 H(+)
- QueD, 6-pyruvoyl-tetrahydropterin synthase (COG0720; EC 4.1.2.50): EYF70_RS12985 (WP_131145777.1, 148 aa)
  7,8-dihydroneopterin 3'-triphosphate + H2O = 6-carboxy-5,6,7,8-tetrahydropterin + triphosphate + acetaldehyde + 2 H(+)
- QueE, 7-carboxy-7-deazaguanine synthase NrdG/QueE (COG0602; EC:4.3.99.3): EYF70_RS12980 (WP_131145776.1, 211 aa)
  6-carboxy-5,6,7,8-tetrahydropterin + H(+) = 7-carboxy-7-carbaguanine + NH4(+)
- QueFC, NADPH-dependent 7-cyano-7-deazaguanine reductase QueF, C-terminal domain (COG0780; EC 1.7.1.13): EYF70_RS26265 (WP_131148016.1, 277 aa)
  7-aminomethyl-7-carbaguanine + 2 NADP(+) = 7-cyano-7-carbaguanine + 2 NADPH + 3 H(+)
- QueG, Epoxyqueuosine reductase QueG (queuosine biosynthesis) (COG1600; EC 1.17.99.6): EYF70_RS02625 (WP_131144008.1, 362 aa)
  epoxyqueuosine(34) in tRNA + AH2 = queuosine(34) in tRNA + A + H2O
- SelU, tRNA 2-selenouridine synthase SelU, contains rhodanese domain (COG2603; EC 2.5.1.-): EYF70_RS12635 (WP_131145718.1, 351 aa)
- SpoU, tRNA G18 (ribose-2'-O)-methylase SpoU (COG0566; EC 2.1.1.34): EYF70_RS10170 (WP_131145291.1, 264 aa), EYF70_RS17540 (WP_131146560.1, 248 aa)
  guanosine(18) in tRNA + S-adenosyl-L-methionine = 2'-O-methylguanosine(18) in tRNA + S-adenosyl-L-homocysteine + H(+)
- TadA, tRNA(Arg) A34 adenosine deaminase TadA (COG0590; EC 3.5.4.33): EYF70_RS12990 (WP_165497655.1, 192 aa), EYF70_RS23410 (WP_131147538.1, 404 aa), EYF70_RS29335 (WP_131148530.1, 160 aa)
  adenosine(34) in tRNA + H2O + H(+) = inosine(34) in tRNA + NH4(+)
- RluF, tRNA(Tyr)-35 pseudouridylate synthase RluF (COG1187): EYF70_RS04345 (WP_131144305.1, 237 aa), EYF70_RS06450 (WP_131144667.1, 225 aa), EYF70_RS10055 (WP_174800397.1, 249 aa), EYF70_RS20670 (WP_131147092.1, 185 aa), EYF70_RS22820 (WP_131147443.1, 753 aa)
- Tgt, Queuine/archaeosine tRNA-ribosyltransferase (COG0343; EC 2.4.2.29): EYF70_RS30855 (WP_131148791.1, 379 aa)
  7-aminomethyl-7-carbaguanine + guanosine(34) in tRNA = 7-aminomethyl-7-carbaguanosine(34) in tRNA + guanine
- TilS, tRNA(Ile)-lysidine synthase TilS/MesJ or tRNA-C32 2-thiocytidine synthase TtcA (COG0037; EC 6.3.4.19;EC 2.8.1.-): EYF70_RS17445 (WP_131146542.1, 460 aa), EYF70_RS27140 (WP_131148144.1, 312 aa)
  cytidine(34) in tRNA(Ile2) + L-lysine + ATP = lysidine(34) in tRNA(Ile2) + AMP + diphosphate + H(+)
- Trm4, tRNA-C34 or C48 C5-methylase Trm4/Trm9 (COG0144; EC:2.1.1.229;EC 2.1.1.-): EYF70_RS04000 (WP_131144246.1, 438 aa), EYF70_RS24640 (WP_131149323.1, 447 aa)
  5-(carboxymethyl)uridine(34) in tRNA + S-adenosyl-L-methionine = 5-(2-methoxy-2-oxoethyl)uridine(34) in tRNA + S-adenosyl-L-homocysteine
- Trm7, tRNA-C32/G34 (ribose-2'-O)-methylase Trm7 (COG0293; EC 2.1.1.205): EYF70_RS17690 (WP_131146580.1, 216 aa)
  cytidine(32)/guanosine(34) in tRNA + 2 S-adenosyl-L-methionine = 2'-O-methylcytidine(32)/2'-O-methylguanosine(34) in tRNA + 2 S-adenosyl-L-homocysteine + 2 H(+)
- TrmA, tRNA/tmRNA/rRNA uracil-C5-methylase, TrmA/RlmC/RlmD family (COG2265; EC 2.1.1.35;EC 2.1.1.189;EC 2.1.1.190): EYF70_RS06070 (WP_131144607.1, 447 aa)
  uridine(54) in tRNA + S-adenosyl-L-methionine = 5-methyluridine(54) in tRNA + S-adenosyl-L-homocysteine + H(+); uridine(747) in 23S rRNA + S-adenosyl-L-methionine = 5-methyluridine(747) in 23S rRNA + S-adenosyl-L-homocysteine + H(+); uridine(1939) in 23S rRNA + S-adenosyl-L-methionine = 5-methyluridine(1939) in 23S rRNA + S-adenosyl-L-homocysteine + H(+)
- TrmJ, tRNA-C32,U32 (ribose-2'-O)-methylase TrmJ or a related methyltransferase (COG0565; EC 2.1.1.200): EYF70_RS19545 (WP_131149206.1, 267 aa)
  (1) cytidine(32) in tRNA + S-adenosyl-L-methionine = 2'-O-methylcytidine(32) in tRNA + S-adenosyl-L-homocysteine + H(+). (2) uridine(32) in tRNA + S-adenosyl-L-methionine = 2'-O-methyluridine(32) in tRNA + S-adenosyl-L-homocysteine + H(+)
- Dcm, tRNA-C38 C5-methylase DNMT2/TRDMT1 (COG0270; EC 2.1.1.204): EYF70_RS22635 (WP_131147413.1, 651 aa)
  cytidine(38) in tRNA + S-adenosyl-L-methionine = 5-methylcytidine(38) in tRNA + S-adenosyl-L-homocysteine + H(+)
- CmoB, tRNA-U34 carboxymethyltransferase CmoB (COG0500; EC 2.5.1.-): EYF70_RS11795 (WP_131145577.1, 446 aa)
- CmoM, tRNA-U34 5-carboxymethoxyuridine methylase CmoM (COG2227; EC:2.1.1.-): EYF70_RS05095 (WP_131144440.1, 189 aa), EYF70_RS09875 (WP_131145238.1, 267 aa), EYF70_RS21410 (WP_174800423.1, 233 aa)
- TapT, tRNA-U47 aminocarboxypropyltransferase TapT (COG1187; EC:2.5.1.25): EYF70_RS04345 (WP_131144305.1, 237 aa), EYF70_RS06450 (WP_131144667.1, 225 aa), EYF70_RS10055 (WP_174800397.1, 249 aa), EYF70_RS20670 (WP_131147092.1, 185 aa), EYF70_RS22820 (WP_131147443.1, 753 aa)
  a uridine in tRNA + S-adenosyl-L-methionine = a 3-[(3S)-3-amino-3-carboxypropyl]uridine in tRNA + S-methyl-5'-thioadenosine + H(+)
- TrmL, tRNA(Leu) C34 or U34 (ribose-2'-O)-methylase TrmL, contains SPOUT domain (COG0219; EC 2.1.1.207): EYF70_RS24050 (WP_131147650.1, 156 aa)
  (1) cytidine(34) in tRNA + S-adenosyl-L-methionine = 2'-O-methylcytidine(34) in tRNA + S-adenosyl-L-homocysteine + H(+). (2) 5-carboxymethylaminomethyluridine(34) in tRNA(Leu) + S-adenosyl-L-methionine = 5-carboxymethylaminomethyl-2'-O-methyluridine(34) in tRNA(Leu) + S-adenosyl-L-homocysteine + H(+)
- TrmR, tRNA 5-hydroxyU34 O-methylase TrmR/YrrM (COG4122; EC 2.1.1.-): EYF70_RS12800 (WP_229420842.1, 246 aa), EYF70_RS25830 (WP_131147941.1, 197 aa)
- Trm14, tRNA-G6 N2-methylase Trm14 (COG0116; EC 2.1.1.256): EYF70_RS00465 (WP_131148810.1, 411 aa)
  guanosine(6) in tRNA + S-adenosyl-L-methionine = N(2)-methylguanosine(6) in tRNA + S-adenosyl-L-homocysteine + H(+)
- TruA, tRNA-U38,U39,U40 pseudouridine synthase TruA (COG0101; EC 5.4.99.12): EYF70_RS05320 (WP_131144480.1, 278 aa)
  uridine(38/39/40) in tRNA = pseudouridine(38/39/40) in tRNA
- TruB, tRNA-U55 pseudouridine synthase TruB (COG0130; EC 5.4.99.25): EYF70_RS22795 (WP_131147438.1, 319 aa)
  uridine(55) in tRNA = pseudouridine(55) in tRNA
Not found in this genome: MiaE (COG4445), Bud32 (COG3642), Pcc1 (COG2892), CCA1 (COG1746), Cgi121 (COG1617), Gcd14 (COG2519), Pus10 (COG1258), SEN2 (COG1676), Tan1 (COG1818), Thg1 (COG4021), TiaS (COG1571), TmcA (COG1444), TmcAL (COG1323), Trl1 (COG5324), Trm5 (COG2520), TrmFO (COG1206), TrmK (COG2384), TrmN6 (COG4123), TrmO (COG1720), TrmY (COG1901), Trm1 (COG1867), Trm10 (COG2419), TruD (COG0585), Tyw1 (COG0731), Tyw3 (COG1590),  (COG2117)
